# Nicotinate and nicotinamide metabolism - Vibrio campbellii ATCC BAA-1116
KEGG pathway vha00760
Organism: Vibrio campbellii ATCC BAA-1116 (Prokaryotes > Bacteria > other Gammaproteobacteria > Vibrio)
The steps and any description are KEGG's general ones. This genome's genes are matched to them by orthology.
Class: Metabolism > Metabolism of cofactors and vitamins

## NAD biosynthesis, aspartate => quinolinate => NAD (module M00115, complete in this genome)
1. L-Aspartate => Iminoaspartate. L-Aspartate + Oxygen <=> Iminoaspartate + Hydrogen peroxide (R00481, EC 1.4.3.16). Catalysed by L-aspartate oxidase: VIBHAR_03543.
2. Iminoaspartate => Quinolinate. Quinolinate + 2 H2O + Orthophosphate <=> Iminoaspartate + Glycerone phosphate (R04292, EC 2.5.1.72). Catalysed by quinolinate synthase: VIBHAR_01614.
3. Quinolinate => Nicotinate D-ribonucleotide. Nicotinate D-ribonucleotide + Diphosphate + CO2 <=> Quinolinate + 5-Phospho-alpha-D-ribose 1-diphosphate (R03348, EC 2.4.2.19). Catalysed by nicotinate-nucleotide pyrophosphorylase (carboxylating): VIBHAR_03467.
4. Nicotinate D-ribonucleotide <=> Deamino-NAD+. ATP + Nicotinate D-ribonucleotide <=> Diphosphate + Deamino-NAD+ (R03005, EC 2.7.7.18). Catalysed by nicotinate-nucleotide adenylyltransferase: VIBHAR_05231.
5. Deamino-NAD+ => NAD+. ATP + Deamino-NAD+ + Ammonia <=> AMP + Diphosphate + NAD+ (R00189, EC 6.3.1.5). Catalysed by NAD+ synthase: VIBHAR_05230.

## Further reactions
* Maleic acid <=> Fumarate (R01087, EC 5.2.1.1). Catalysed by maleate isomerase: VIBHAR_04928.
* Succinate semialdehyde => Succinate. Succinate semialdehyde + NAD+ + H2O <=> Succinate + NADH + H+ (R00713, EC 1.2.1.16). Catalysed by succinate-semialdehyde dehydrogenase / glutarate-semialdehyde dehydrogenase: VIBHAR_03608.
* Succinate semialdehyde => Succinate. Succinate semialdehyde + NADP+ + H2O <=> Succinate + NADPH + H+ (R00714, EC 1.2.1.16, 1.2.1.79). Catalysed by succinate-semialdehyde dehydrogenase / glutarate-semialdehyde dehydrogenase: VIBHAR_03608.
* Nicotinate D-ribonucleotide <=> Nicotinate. Nicotinate D-ribonucleotide + Diphosphate + ADP + Orthophosphate <=> Nicotinate + 5-Phospho-alpha-D-ribose 1-diphosphate + ATP + H2O + H+ (R01724, EC 6.3.4.21). Catalysed by nicotinate phosphoribosyltransferase: VIBHAR_06575.
* Nicotinate D-ribonucleotide => Nicotinate D-ribonucleoside. Nicotinate D-ribonucleotide + H2O <=> Nicotinate D-ribonucleoside + Orthophosphate (R03346, EC 3.1.3.5). Catalysed by 5'-nucleotidase: VIBHAR_01196, VIBHAR_05914; 5'/3'-nucleotidase: VIBHAR_03520; 5'-nucleotidase / UDP-sugar diphosphatase: VIBHAR_01256, VIBHAR_02665.
* Nicotinate D-ribonucleoside <=> Nicotinate. Nicotinate D-ribonucleoside + Orthophosphate <=> Nicotinate + alpha-D-Ribose 1-phosphate + H+ (R02295, EC 2.4.2.1). Catalysed by purine-nucleoside phosphorylase: VIBHAR_03374, VIBHAR_05118.
* Deamino-NAD+ => Nicotinate D-ribonucleotide. Deamino-NAD+ + H2O <=> AMP + Nicotinate D-ribonucleotide (R03004, EC 3.6.1.22, 3.6.1.9). Catalysed by NAD+ diphosphatase: VIBHAR_00222; nucleoside triphosphate diphosphatase: VIBHAR_03527.
* Nicotinamide => Nicotinate. Nicotinamide + H2O <=> Nicotinate + Ammonia (R01268, EC 3.5.1.19). Catalysed by nicotinamidase/pyrazinamidase: VIBHAR_06577.
* NAD+ => Nicotinamide D-ribonucleotide. NAD+ + H2O <=> AMP + Nicotinamide D-ribonucleotide (R00103, EC 3.6.1.22, 3.6.1.9). Catalysed by NAD+ diphosphatase: VIBHAR_00222; nucleoside triphosphate diphosphatase: VIBHAR_03527.
* Nicotinamide D-ribonucleotide <=> NAD+. ATP + Nicotinamide D-ribonucleotide <=> Diphosphate + NAD+ (R00137, EC 2.7.7.18). Catalysed by nicotinate-nucleotide adenylyltransferase: VIBHAR_05231.
* NAD+ => NADP+. ATP + NAD+ <=> ADP + NADP+ (R00104, EC 2.7.1.23). Catalysed by NAD+ kinase: VIBHAR_01131.
* NAD+ <=> NADP+. NADPH + NAD+ <=> NADP+ + NADH (R00112, EC 1.6.1.1). Catalysed by NAD(P) transhydrogenase: VIBHAR_00265.
* NAD+ => Nicotinamide. NAD+ + Histone N6-acetyl-L-lysine + H2O <=> Nicotinamide + Histone-L-lysine + O-Acetyl-ADP-ribose + H+ (R10633, EC 2.3.1.286). Catalysed by NAD-dependent protein deacetylase/lipoamidase: VIBHAR_02284.
* NAD+ => Nicotinamide. NAD+ + Protein N6-acetyl-L-lysine + H2O <=> Nicotinamide + Protein lysine + O-Acetyl-ADP-ribose + H+ (R10634, EC 2.3.1.286). Catalysed by NAD-dependent protein deacetylase/lipoamidase: VIBHAR_02284.
* NAD+ <=> NADP+. NADPH + NAD+ + H+ <=> NADP+ + NADH + H+ (R13176, EC 7.1.1.1). Catalysed by proton-translocating NAD(P)+ transhydrogenase subunit alpha: VIBHAR_05733; proton-translocating NAD(P)+ transhydrogenase subunit beta: VIBHAR_05734.
* Nicotinamide D-ribonucleotide => Nicotinate D-ribonucleotide. Nicotinamide D-ribonucleotide + H2O <=> Nicotinate D-ribonucleotide + Ammonia (R02322, EC 3.5.1.42). Catalysed by nicotinamide-nucleotide amidase: VIBHAR_03514.
* Nicotinamide D-ribonucleotide => Nicotinamide-beta-riboside. Nicotinamide D-ribonucleotide + H2O <=> Nicotinamide-beta-riboside + Orthophosphate (R02323, EC 3.1.3.5). Catalysed by 5'-nucleotidase: VIBHAR_01196, VIBHAR_05914; 5'/3'-nucleotidase: VIBHAR_03520; 5'-nucleotidase / UDP-sugar diphosphatase: VIBHAR_01256, VIBHAR_02665.
* Nicotinamide-beta-riboside <=> Nicotinamide. Nicotinamide-beta-riboside + Orthophosphate <=> Nicotinamide + alpha-D-Ribose 1-phosphate (R02294, EC 2.4.2.1). Catalysed by purine-nucleoside phosphorylase: VIBHAR_03374, VIBHAR_05118.

## Modules complete in this genome
* NAD biosynthesis, aspartate => quinolinate => NAD (M00115)
